EMBL GEMs Corynebacterium camporealensis DSM 44610: Murein Biosynthesis
Organism: Corynebacterium camporealensis DSM 44610
10 reactions and 6 genes.
The model file names no subsystems; reactions are grouped by the subsystem or pathway that their identifiers have in BiGG, VMH, KEGG or MetaCyc, so a group may be only a fragment of its pathway.

1. Murein D,D-carboxypeptidase (murein5p3p) (periplasm) (MDDCP5pp), EC 3.4.16.4
   H2O + Two linked disacharide pentapeptide and tripeptide murein units (uncrosslinked, middle of chain) => D-Alanine + Two linked disacharide tetrapeptide and tripeptide murein units (uncrosslinked, middle of chain)  (periplasm)
   Genes: WP_035104392.1

2. Murein polymerizing transglycosylase (MPTG)
   2 Undecaprenyl-diphospho-N-acetylmuramoyl-(N-acetylglucosamine)-L-ala-D-glu-meso-2,6-diaminopimeloyl-D-ala-D-ala [cytosol] => 2 H+ [cytosol] + 2 Undecaprenyl diphosphate [cytosol] + Two linked disacharide pentapeptide murein units (uncrosslinked, middle of chain) [periplasm]
   Genes: WP_035105972.1 or WP_035106177.1 or (WP_035105972.1 and WP_046453614.1)

3. Murein crosslinking transpeptidase 1A:(A2pm->D-ala) (periplasm) (MCTP1App)
   Two linked disacharide pentapeptide murein units (uncrosslinked, middle of chain) => D-Alanine + Two disacharide linked murein units, pentapeptide crosslinked tetrapeptide (A2pm->D-ala) (middle of chain)  (periplasm)
   Genes: WP_035105476.1 or WP_035105972.1 or WP_046453121.1

4. Murein D,D-carboxypeptidase (murein5px4p) (periplasm) (MDDCP1pp), EC 3.4.16.4
   H2O + Two disacharide linked murein units, pentapeptide crosslinked tetrapeptide (A2pm->D-ala) (middle of chain) => D-Alanine + Two disacharide linked murein units, tetrapeptide corsslinked tetrapeptide (A2pm->D-ala) (middle of chain)  (periplasm)
   Genes: WP_035104392.1

5. Murein crosslinking transpeptidase 1B:(A2pm->A2pm) (periplasm) (MCTP1Bpp)
   Two linked disacharide pentapeptide murein units (uncrosslinked, middle of chain) => D-Alanyl-D-alanine + Two disacharide linked murein units, pentapeptide corsslinked tripeptide (A2pm->A2pm) (middle of chain)  (periplasm)
   Genes: WP_035105476.1 or WP_035105972.1 or WP_046453121.1

6. Murein D,D-carboxypeptidase (murein5p5p) (periplasm) (MDDCP3pp), EC 3.4.16.4
   H2O + Two linked disacharide pentapeptide murein units (uncrosslinked, middle of chain) => D-Alanine + Two linked disacharide pentapeptide and tetrapeptide murein units (uncrosslinked, middle of chain)  (periplasm)
   Genes: WP_035104392.1

7. Murein D,D-carboxypeptidase (murein5p4p) (periplasm) (MDDCP4pp), EC 3.4.16.4
   H2O + Two linked disacharide pentapeptide and tetrapeptide murein units (uncrosslinked, middle of chain) => D-Alanine + Two linked disacharide tetrapeptide murein units (uncrosslinked, middle of chain)  (periplasm)
   Genes: WP_035104392.1

8. Murein polymerizing transglycosylase 2 (three linked units) (MPTG2)
   Undecaprenyl-diphospho-N-acetylmuramoyl-(N-acetylglucosamine)-L-ala-D-glu-meso-2,6-diaminopimeloyl-D-ala-D-ala [cytosol] + Two linked disacharide pentapeptide murein units (uncrosslinked, middle of chain) [periplasm] => H+ [cytosol] + Undecaprenyl diphosphate [cytosol] + Three linked disacharide pentapeptide murein units (uncrosslinked, middle of chain) [periplasm]
   Genes: WP_035105972.1 or (WP_035105972.1 and WP_046453614.1)

9. Murein crosslinking transpeptidase 1A:(A2pm->D-ala) (periplasm) (MCTP2App)
   Three linked disacharide pentapeptide murein units (uncrosslinked, middle of chain) => 2 D-Alanine + Three disacharide linked murein units (pentapeptide crosslinked tetrapeptide (A2pm->D-ala) tetrapeptide corsslinked tetrapeptide (A2pm->D-ala)) (middle of chain)  (periplasm)
   Genes: WP_035105476.1 or WP_035105972.1 or WP_046453121.1

10. Murein D,D-carboxypeptidase (murein5px4px4p) (periplasm) (MDDCP2pp), EC 3.4.16.4
   H2O + Three disacharide linked murein units (pentapeptide crosslinked tetrapeptide (A2pm->D-ala) tetrapeptide corsslinked tetrapeptide (A2pm->D-ala)) (middle of chain) => D-Alanine + Three disacharide linked murein units (tetrapeptide crosslinked tetrapeptide (A2pm->D-ala) & tetrapeptide corsslinked tetrapeptide (A2pm->D-ala)) (middle of chain)  (periplasm)
   Genes: WP_035104392.1

Genes: WP_035105476.1, WP_035105972.1, WP_046453121.1, WP_035104392.1, WP_035106177.1, WP_046453614.1